EMBL GEMs Halanaerobium congolense WG6: Vitamins and Cofactor Biosynthesis
Organism: Halanaerobium congolense WG6
6 reactions and 4 genes.
The model file names no subsystems; reactions are grouped by the subsystem or pathway that their identifiers have in BiGG, VMH, KEGG or MetaCyc, so a group may be only a fragment of its pathway.

1. Acyl Carrier Protein Synthase, EC 3.6.1.-
   CoA + H2O -> 2 H+ + Pantetheine 4'-phosphate + Adenosine 3',5'-bisphosphate  (cytosol)
   Genes: WP_073156936.1

2. Hydroxymethylpyrimidine kinase (CTP)
   4-Amino-5-hydroxymethyl-2-methylpyrimidine + CTP -> 4-Amino-2-methyl-5-phosphomethylpyrimidine + CDP + H+  (cytosol)
   Genes: WP_089716260.1

3. Hydroxymethylpyrimidine kinase (UTP)
   4-Amino-5-hydroxymethyl-2-methylpyrimidine + UTP -> 4-Amino-2-methyl-5-phosphomethylpyrimidine + H+ + UDP  (cytosol)
   Genes: WP_089716260.1

4. Hydroxymethylpyrimidine kinase (GTP)
   4-Amino-5-hydroxymethyl-2-methylpyrimidine + GTP -> 4-Amino-2-methyl-5-phosphomethylpyrimidine + GDP + H+  (cytosol)
   Genes: WP_089716260.1

5. 2C-methyl-D-erythritol 2,4 cyclodiphosphate dehydratase
   2-C-methyl-D-erythritol 2,4-cyclodiphosphate + H+ + Ferredoxin (reduced form 4:2) -> 1-hydroxy-2-methyl-2-(E)-butenyl 4-diphosphate + H2O + Ferredoxin (oxidized form 4:2)  (cytosol)
   Genes: ispG [WP_089655086_1]

6. Phosphopantothenate-cysteine ligase, EC 6.3.2.5
   D-4'-Phosphopantothenate + CTP + L-Cysteine -> N-((R)-4-Phosphopantothenoyl)-L-cysteine + CDP + H+ + Phosphate  (cytosol)
   Genes: WP_073156154.1